Pyridoxal 5'-phosphate biosynthesis in Actinoplanes xinjiangensis

Class: Cofactor biosynthesis. Proteins placed by automatic annotation (unreviewed entries).

Member: pyridoxal 5'-phosphate synthase (glutamine hydrolyzing) (EC 4.3.3.6). Genes: pdxS (BC793_102185, A0A316G9J4)
  aldehydo-D-ribose 5-phosphate + D-glyceraldehyde 3-phosphate + L-glutamine = pyridoxal 5'-phosphate + L-glutamate + phosphate + 3 H2O + H(+) [RHEA:31507]
Member: pyridoxal 5'-phosphate synthase (glutamine hydrolyzing) (EC 4.3.3.6); glutaminase (EC 3.5.1.2). Genes: pdxT (BC793_102184, A0A316FTW2)
  aldehydo-D-ribose 5-phosphate + D-glyceraldehyde 3-phosphate + L-glutamine = pyridoxal 5'-phosphate + L-glutamate + phosphate + 3 H2O + H(+) [RHEA:31507]
  L-glutamine + H2O = L-glutamate + NH4(+) [RHEA:15889]
